Fatty acid biosynthesis in Epilithonimonas zeae

Class: Lipid metabolism. Proteins placed by automatic annotation (unreviewed entries).

Member: enoyl-[acyl-carrier-protein] reductase (NADH) (EC 1.3.1.9); trans-2-enoyl-CoA reductase (NAD(+)) (EC 1.3.1.44). Genes: fabV (SAMN05444409_3616, A0A1N6JNT5)
  a 2,3-saturated acyl-[ACP] + NAD(+) = a (2E)-enoyl-[ACP] + NADH + H(+) [RHEA:10240]
  a 2,3-saturated acyl-CoA + NAD(+) = a (2E)-enoyl-CoA + NADH + H(+) [RHEA:18177]
Member: beta-ketoacyl-[acyl-carrier-protein] synthase III (EC 2.3.1.180). Genes: fabH (SAMN05444409_0296, A0A1N6E539), fabH (SAMN05444409_3462, A0A1N6JIR3)
  malonyl-[ACP] + acetyl-CoA + H(+) = 3-oxobutanoyl-[ACP] + CO2 + CoA [RHEA:12080]
Member: 3-oxoacyl-[acyl-carrier-protein] reductase (EC 1.1.1.100). Genes: SAMN05444409_2804 (A0A1N6IMF8)
  a (3R)-hydroxyacyl-[ACP] + NADP(+) = a 3-oxoacyl-[ACP] + NADPH + H(+) [RHEA:17397]
Member: beta-ketoacyl-[acyl-carrier-protein] synthase I (EC 2.3.1.41); beta-ketoacyl-[acyl-carrier-protein] synthase II (EC 2.3.1.179). Genes: SAMN05444409_0126 (A0A1N6DXB1), SAMN05444409_0246 (A0A1N6E2X8)
  a fatty acyl-[ACP] + malonyl-[ACP] + H(+) = a 3-oxoacyl-[ACP] + holo-[ACP] + CO2 [RHEA:22836]
  (9Z)-hexadecenoyl-[ACP] + malonyl-[ACP] + H(+) = 3-oxo-(11Z)-octadecenoyl-[ACP] + holo-[ACP] + CO2 [RHEA:55040]
Other members. Genes: acpP (SAMN05444409_0127, A0A1N6DXI5), acpP (SAMN05444409_3098, A0A1N6IXG3), SAMN05444409_3839 (A0A1N6JU75)
